Protein homeostasis > ubiquitin-proteasome system > ubiquitin-fold protein conjugation > ubiquitin conjugation (ubiquitylation) > ubiquitin-ligase E3 activities > U-Box E3 ligase activities > group-III ligase
Saccharum spontaneum, MapMan bin assignment (PLAZA 5.0)

Identifier: 19.2.2.1.4.2.2
Parent bin: Protein homeostasis > ubiquitin-proteasome system > ubiquitin-fold protein conjugation > ubiquitin conjugation (ubiquitylation) > ubiquitin-ligase E3 activities > U-Box E3 ligase activities

Genes assigned to this bin (27):
- Sspon.04G0022590-1B
- Sspon.02G0045330-1B
- Sspon.05G0004390-1A
- Sspon.04G0005930-3C
- Sspon.04G0025540-1B
- Sspon.04G0010660-1A
- Sspon.05G0004390-2B
- Sspon.04G0005930-2B
- Sspon.04G0025610-1B
- Sspon.01G0037000-3D
- Sspon.04G0005930-1A
- Sspon.04G0010660-3P
- Sspon.04G0010660-1P
- Sspon.01G0037000-1P
- Sspon.01G0037000-1B
- Sspon.04G0010660-2B
- Sspon.04G0025540-3D
- Sspon.07G0018880-3C
- Sspon.04G0010660-2P
- Sspon.07G0018880-1A
- Sspon.04G0025540-2C
- Sspon.04G0022590-2C
- Sspon.04G0005930-4D
- Sspon.07G0018880-2B
- Sspon.01G0037000-2C
- Sspon.05G0004390-1P
- Sspon.04G0010660-3C
